One subsystem of EMBL GEMs Desulfovibrio gigas DSM 1382 ATCC 19364, a genome-scale metabolic model of Desulfovibrio gigas DSM 1382 ATCC 19364: 10 reactions and 2 genes.
The model file names no subsystems; reactions are grouped by the subsystem or pathway that their identifiers have in BiGG, VMH, KEGG or MetaCyc, so a group may be only a fragment of its pathway.

- 3-Methylbutanoic acid [extracellular space] <=> 3-Methylbutanoic acid [periplasm]. 3-methylbutanoic acid transport via diffusion (extracellular to periplasm), encoded by WP_081696822.1 or WP_081696974.1.
- 3-Oxoadipate [extracellular space] <=> 3-Oxoadipate [periplasm]. 3OXOADPt LPAREN ex RPAREN, no gene assigned.
- 4-Hydroxybenzoate [extracellular space] <=> 4-Hydroxybenzoate [periplasm]. 4-Hydroxybenzoate transport (extracellular), encoded by WP_081696822.1 or WP_081696974.1.
- Arsenate [extracellular space] <=> Arsenate [periplasm]. Arsenate transporter (extracellular to periplasm), encoded by WP_081696822.1 or WP_081696974.1.
- Guanine [extracellular space] <=> Guanine [periplasm]. Guanine transport via diffusion (extracellular to periplasm), encoded by WP_081696822.1 or WP_081696974.1.
- KDO(2)-lipid IV(A) [periplasm] => KDO(2)-lipid IV(A) [extracellular space]. KDO(2)-lipid IV A transport via vector (periplasm to extracellular), no gene assigned.
- 1-Propanol [extracellular space] <=> 1-Propanol [periplasm]. Propanol transport via diffusion (extracellular to periplasm), encoded by WP_081696822.1 or WP_081696974.1.
- Toluene [extracellular space] <=> Toluene [periplasm]. Toluene  outer membrane porin transport, encoded by WP_081696822.1 or WP_081696974.1.
- Tetradecanoate (n-C14:0) [extracellular space] => Tetradecanoate (n-C14:0) [periplasm]. Tetradecanoate transport via facilitated irreversible diffusion (extracellular to periplasm), no gene assigned.
- Tetradecenoate (n-C14:1) [extracellular space] => Tetradecenoate (n-C14:1) [periplasm]. Tetradecenoate transport via facilitated irreversible diffusion (extracellular to periplasm), no gene assigned.

Genes: WP_081696822.1, WP_081696974.1

Subsystem: Transport, Outer Membrane